Pathway: Butanoate metabolism - Ricinus communis (castor bean)
KEGG pathway rcu00650
Organism: Ricinus communis (castor bean) (Eukaryotes > Plants > Eudicots > Spurge family)
Derived from the reference map by orthology, which does not show that the pathway is active here.
Class: Metabolism > Carbohydrate metabolism

[GABA (gamma-Aminobutyrate) shunt (module M00027, complete in this genome)]
1) L-Glutamate => 4-Aminobutanoate. L-Glutamate <=> 4-Aminobutanoate + CO2 (R00261, EC 4.1.1.15). Catalysed by glutamate decarboxylase: 8258742, 8289124, 8258740.
2) 4-Aminobutanoate <=> Succinate semialdehyde. 4-Aminobutanoate + Pyruvate <=> Succinate semialdehyde + L-Alanine (R10178, EC 2.6.1.96). Catalysed by 4-aminobutyrate---pyruvate transaminase: 8264914.
3) Succinate semialdehyde => Succinate. Succinate semialdehyde + NAD+ + H2O <=> Succinate + NADH + H+ (R00713, EC 1.2.1.24). Catalysed by succinate-semialdehyde dehydrogenase, mitochondrial: 8279668.

[Ketone body biosynthesis, acetyl-CoA => acetoacetate/3-hydroxybutyrate/acetone (module M00088, partly present)]
1) Acetyl-CoA <=> Acetoacetyl-CoA. 2 Acetyl-CoA <=> CoA + Acetoacetyl-CoA (R00238, EC 2.3.1.9). Catalysed by acetyl-CoA C-acetyltransferase: 8280756, 8289695.
2) Acetoacetyl-CoA + Acetyl-CoA => (S)-3-Hydroxy-3-methylglutaryl-CoA. (S)-3-Hydroxy-3-methylglutaryl-CoA + CoA <=> Acetyl-CoA + H2O + Acetoacetyl-CoA (R01978, EC 2.3.3.10). Catalysed by hydroxymethylglutaryl-CoA synthase: 8265393.
3) (S)-3-Hydroxy-3-methylglutaryl-CoA => Acetoacetate + Acetyl-CoA. (S)-3-Hydroxy-3-methylglutaryl-CoA <=> Acetyl-CoA + Acetoacetate (R01360, EC 4.1.3.4). Catalysed by hydroxymethylglutaryl-CoA lyase: 8269276, 107261792.
4) Acetoacetate <=> (R)-3-Hydroxybutanoate. Reaction R01361. No gene is listed for this step.
5) From the product of step 3: Acetoacetate => Acetone. Reaction R01366. No gene is listed for this step.

[Further reactions]
- Pyruvate => (S)-2-Acetolactate. (S)-2-Acetolactate + CO2 <=> 2 Pyruvate (R00226, EC 2.2.1.6). Catalysed by acetolactate synthase I/II/III large subunit: 8269225; acetolactate synthase I/III small subunit: 8262764, 8279677, 8263450.
- Butanoic acid => Butanoyl-CoA. ATP + Butanoic acid + CoA <=> AMP + Diphosphate + Butanoyl-CoA (R01176, EC 6.2.1.2). Catalysed by acetate/butyrate---CoA ligase: 8258786, 8258785.
- Crotonoyl-CoA <=> (S)-3-Hydroxybutanoyl-CoA. (S)-3-Hydroxybutanoyl-CoA <=> Crotonoyl-CoA + H2O (R03026, EC 4.2.1.17). Catalysed by enoyl-CoA hydratase: 8258826.
- (S)-3-Hydroxybutanoyl-CoA <=> Acetoacetyl-CoA. (S)-3-Hydroxybutanoyl-CoA + NADP+ <=> Acetoacetyl-CoA + NADPH + H+ (R01976, EC 1.1.1.157). Catalysed by 3-hydroxybutyryl-CoA dehydrogenase: 8277278.
- 2-Oxoglutarate => 2-Hydroxyglutarate. 2-Hydroxyglutarate + FAD <=> 2-Oxoglutarate + FADH2 (R03534, EC 1.1.99.2). Catalysed by 2-hydroxyglutarate dehydrogenase: 8280365.
- 4-Hydroxybutanoic acid <=> Succinate semialdehyde. 4-Hydroxybutanoic acid + NADP+ <=> Succinate semialdehyde + H+ + NADPH (R09281, EC 1.1.1.-). Catalysed by glyoxylate/succinic semialdehyde reductase: 8288307, 8284718.

[Modules complete in this genome]
- GABA (gamma-Aminobutyrate) shunt (M00027)
